Glutathione metabolism in Candidatus Pelagibacter ubique HTCC1062
Subsystem of KBase model GCF_000012345.1, a genome-scale metabolic model of Candidatus Pelagibacter ubique HTCC1062. It holds 4 reactions and 5 genes.
The model file names no subsystems; reactions are grouped by the subsystem or pathway that their identifiers have in BiGG, VMH, KEGG or MetaCyc, so a group may be only a fragment of its pathway.

reaction | equation | compartment | EC | gene rule | PMID
L-cysteinylglycine dipeptidase | H2O + Cys-Gly <-> Glycine + L-Cysteine | cytosol | 3.4.11.1, 3.4.11.2, 3.4.11.23 | map or SAR11_RS03620 | -
gamma-L-Glutamyl-L-cysteine:glycine ligase (ADP-forming) | ATP + Glycine + gamma-Glutamylcysteine -> ADP + Phosphate + GSH + H+ | cytosol | 6.3.2.3 | gshB | -
Glutathione:hydrogen-peroxide oxidoreductase | H2O2 + 2 GSH -> 2 H2O + Oxidized glutathione | cytosol | 1.11.1.9 | SAR11_RS05020 | -
L-Glutamate:L-cysteine gamma-ligase (ADP-forming) | ATP + L-Glutamate + L-Cysteine -> ADP + Phosphate + H+ + gamma-Glutamylcysteine | cytosol | 6.3.2.2 | SAR11_RS03530 | -

Genes: gshB, SAR11_RS03530, map, SAR11_RS03620, SAR11_RS05020